AGORA2 Pirellula staleyi DSM 6068: Peptide metabolism
Organism: Pirellula staleyi DSM 6068
18 reactions and 6 genes.
Reactions are grouped by the subsystem they have in other AGORA2 strains.

- L-alanyl-L-aspartate + H2O ⇌ L-alanine + L-aspartate in the cytoplasm. Hydrolysis of L-alanyl-L-aspartate (EC 3.4.11.23), encoded by PSTA_RS07940 or PSTA_RS04050 or PSTA_RS05190 or PSTA_RS14115 or PSTA_RS22040 or PSTA_RS22410.
- L-alanyl-L-glutamine + H2O ⇌ L-alanine + L-glutamine in the cytoplasm. Hydrolysis of L-alanyl-L-glutamine (EC 3.4.11.23), encoded by PSTA_RS04050 or PSTA_RS07940 or PSTA_RS05190 or PSTA_RS22040 or PSTA_RS22410 or PSTA_RS14115.
- L-alanyl-L-glutamate + H2O ⇌ L-alanine + L-glutamate in the cytoplasm. Hydrolysis of L-alanyl-L-glutamate (EC 3.4.11.23), encoded by PSTA_RS07940 or PSTA_RS04050 or PSTA_RS05190 or PSTA_RS22410 or PSTA_RS22040 or PSTA_RS14115.
- L-alanylglycine + H2O ⇌ L-alanine + Glycine in the cytoplasm. Hydrolysis of L-alanylglycine (EC 3.4.11.23), encoded by PSTA_RS04050 or PSTA_RS07940 or PSTA_RS05190 or PSTA_RS22410 or PSTA_RS22040 or PSTA_RS14115.
- L-alanyl-L-histidine + H2O ⇌ L-alanine + L-histidine in the cytoplasm. Hydrolysis of L-alanyl-L-histidine (EC 3.4.11.23), encoded by PSTA_RS04050 or PSTA_RS07940 or PSTA_RS05190 or PSTA_RS14115 or PSTA_RS22410 or PSTA_RS22040.
- L-alanyl-L-leucine + H2O ⇌ L-alanine + L-leucine in the cytoplasm. Hydrolysis of L-alanyl-L-leucine (EC 3.4.11.23), encoded by PSTA_RS07940 or PSTA_RS04050 or PSTA_RS05190 or PSTA_RS22040 or PSTA_RS22410 or PSTA_RS14115.
- L-alanyl-L-threonine + H2O ⇌ L-alanine + L-threonine in the cytoplasm. Hydrolysis of L-alanyl-L-threonine (EC 3.4.11.23), encoded by PSTA_RS07940 or PSTA_RS04050 or PSTA_RS05190 or PSTA_RS14115 or PSTA_RS22040 or PSTA_RS22410.
- H2O + L-methionyl-L-alanine ⇌ L-alanine + L-methionine in the cytoplasm. Hydrolysis of L-methionyl-L-alanine (EC 3.4.11.23), encoded by PSTA_RS04050 or PSTA_RS07940 or PSTA_RS05190 or PSTA_RS14115 or PSTA_RS22410 or PSTA_RS22040.
- Glycyl-L-methionine + H2O ⇌ Glycine + L-methionine in the cytoplasm. Hydrolysis of Glycyl-L-methionine (EC 3.4.11.23), encoded by PSTA_RS04050 or PSTA_RS07940 or PSTA_RS05190 or PSTA_RS14115 or PSTA_RS22040 or PSTA_RS22410.
- Glycyl-L-asparagine + H2O ⇌ L-asparagine + Glycine in the cytoplasm. Hydrolysis of Glycyl-L-asparagine (EC 3.4.11.23), encoded by PSTA_RS07940 or PSTA_RS04050 or PSTA_RS05190 or PSTA_RS22410 or PSTA_RS22040 or PSTA_RS14115.
- Glycyl-L-aspartate + H2O ⇌ L-aspartate + Glycine in the cytoplasm. Hydrolysis of Glycyl-L-aspartate (EC 3.4.11.23), encoded by PSTA_RS07940 or PSTA_RS04050 or PSTA_RS05190 or PSTA_RS14115 or PSTA_RS22410 or PSTA_RS22040.
- Glycyl-L-glutamine + H2O ⇌ L-glutamine + Glycine in the cytoplasm. Hydrolysis of Glycyl-L-glutamine (EC 3.4.11.23), encoded by PSTA_RS04050 or PSTA_RS07940 or PSTA_RS05190 or PSTA_RS14115 or PSTA_RS22410 or PSTA_RS22040.
- Glycyl-L-glutamate + H2O ⇌ L-glutamate + Glycine in the cytoplasm. Hydrolysis of Glycyl-L-glutamate (EC 3.4.11.23), encoded by PSTA_RS04050 or PSTA_RS07940 or PSTA_RS05190 or PSTA_RS22410 or PSTA_RS22040 or PSTA_RS14115.
- Glycylleucine + H2O ⇌ Glycine + L-leucine in the cytoplasm. Hydrolysis of Glycylleucine (EC 3.4.11.2), encoded by PSTA_RS04050 or PSTA_RS07940 or PSTA_RS05190 or PSTA_RS22040 or PSTA_RS22410 or PSTA_RS14115.
- Glycylphenylalanine + H2O ⇌ Glycine + L-phenylalanine in the cytoplasm. Hydrolysis of Glycylphenylalanine (EC 3.4.11.2), encoded by PSTA_RS07940 or PSTA_RS04050 or PSTA_RS05190 or PSTA_RS14115 or PSTA_RS22410 or PSTA_RS22040.
- Glycylproline + H2O ⇌ Glycine + L-proline in the cytoplasm. Hydrolysis of Prolylglycine (EC 3.4.13.18), encoded by PSTA_RS04050 or PSTA_RS07940 or PSTA_RS05190 or PSTA_RS22410 or PSTA_RS22040 or PSTA_RS14115.
- Glycyl-L-tyrosine + H2O ⇌ Glycine + L-tyrosine in the cytoplasm. Hydrolysis of Glycyl-L-tyrosine (EC 3.4.11.23), encoded by PSTA_RS07940 or PSTA_RS04050 or PSTA_RS05190 or PSTA_RS14115 or PSTA_RS22040 or PSTA_RS22410.
- Gly-Cys + H2O → L-cysteine + Glycine in the cytoplasm. Gly-Cys aminopeptidase, encoded by PSTA_RS04050 or PSTA_RS07940 or PSTA_RS05190 or PSTA_RS22040 or PSTA_RS22410 or PSTA_RS14115.